Organism: Thermaerobacter subterraneus DSM 13965. Proteins placed by automatic annotation (unreviewed entries).

Sub-pathway: protein N(6)-(lipoyl)lysine from octanoyl-[acyl-carrier-protein]
Step 1 of 2: lipoyl(octanoyl) transferase (EC 2.3.1.181). Genes: lipB (ThesuDRAFT_01205, K6Q2L6)
  octanoyl-[ACP] + L-lysyl-[protein] = N(6)-octanoyl-L-lysyl-[protein] + holo-[ACP] + H(+) [RHEA:17665]
Step 2 of 2: lipoyl synthase (EC 2.8.1.8). Genes: lipA (ThesuDRAFT_01204, K6PR85)
  [[Fe-S] cluster scaffold protein carrying a second [4Fe-4S](2+) cluster] + N(6)-octanoyl-L-lysyl-[protein] + 2 oxidized [2Fe-2S]-[ferredoxin] + 2 S-adenosyl-L-methionine + 4 H(+) = [[Fe-S] cluster scaffold protein] + N(6)-[(R)-dihydrolipoyl]-L-lysyl-[protein] + 4 Fe(3+) + 2 hydrogen sulfide + 2 5'-deoxyadenosine + 2 L-methionine + 2 reduced [2Fe-2S]-[ferredoxin] [RHEA:16585]

Pathway: protein lipoylation via endogenous pathway (protein modification) in Thermaerobacter subterraneus DSM 13965.
